# Cytoskeleton organisation > cytoskeleton-plasma membrane-cell wall interface > microtubule - plasma membrane linkage regulator (IQD13)

Organism: Oropetium thomaeum
Source: MapMan bin assignment (PLAZA 5.0)

Genes assigned to this bin (1):
- Ot_Chr3_g13066

Identifier: 20.6.2
Parent bin: Cytoskeleton organisation > cytoskeleton-plasma membrane-cell wall interface
